Organism: Caenorhabditis elegans

Inferred computationally, by protein orthology, from the curated human pathway; names of forms and residue numbers follow that pathway's proteins.

Steps, following the curated links (steps without a link are placed after those that make their inputs):

(1) glycine + O2 => glyoxylate + H2O2 + NH4+
H2O + O2 + Gly => NH4+ + glyoxylate + H2O2
Compartment: peroxisomal matrix
Catalyst: DAO dimer, D-amino-acid oxidase activity (EC 1.4.3.3)
Where:
  Gly = glycine zwitterion
  DAO dimer = complex of 2 D-amino-acid oxidase:FAD complex
  D-amino-acid oxidase:FAD complex = complex of Homologues of DAO, FAD(3-)
  Homologues of DAO = any of DAO (ddo-3), DAO (ddo-1), DAO (ddo-2), DAO (daao-1)
PMID: 16616139, 17088322
Next: step 2
Leads on, in another pathway, to: 2 H2O2 => O2 + 2 H2O

(2) glyoxylate + L-alanine => glycine + pyruvate
glyoxylate + L-alanine => PYR + Gly
Compartment: peroxisomal matrix
Catalyst: AGXT dimer, L-alanine:glyoxylate transaminase activity (EC 2.6.1.44)
Where:
  L-alanine = L-alanine zwitterion
  PYR = pyruvate
  AGXT dimer = complex of 2 PXLP-AGXT (agxt-1)
  PXLP-AGXT (agxt-1): with N6-pyridoxal phosphate-L-lysine at 209
PMID: 1703535, 2363689, 12899834, 3416563, 15802217
Next: step 1

(3) glyoxylate + L-alanine => glycine + pyruvate
glyoxylate + L-Ala => Gly + PYR
Compartment: mitochondrial matrix
Catalyst: AGXT2 tetramer, L-alanine:glyoxylate transaminase activity (EC 2.6.1.44)
Where:
  L-Ala = L-alanine zwitterion
  AGXT2 tetramer = complex of 4 PXLP-AGXT2 (T09B4.8)
  PXLP-AGXT2 (T09B4.8): with N6-pyridoxal phosphate-L-lysine at 350
PMID: 2158891, 20018850
Leads on, in another pathway, to: PXLP-K754-GLDC dimer decarboxylates Gly

(4) PRODH2:FAD dimer dehydrogenates HPRO to 1-pyrroline-3-hydroxy-5-carboxylate
quinone + HPRO => quinol + 1PYR-3OH-5COOH + H+
Compartment: mitochondrial matrix
Catalyst: PRODH2 dimer [mitochondrial inner membrane], proline dehydrogenase activity (EC 1.5.5.2)
Where:
  quinone = 1,4-benzoquinones
  HPRO = trans-4-hydroxy-L-proline zwitterion
  quinol = hydroquinones
  1PYR-3OH-5COOH = (3R,5S)-1-pyrroline-3-hydroxy-5-carboxylate
  PRODH2 dimer = complex of 2 PRODH2:FAD
  PRODH2:FAD = complex of prdh-1, FAD
PMID: 12865426, 13681368, 6250440, 25697095

(5) PXLP-K279-GOT2 dimer transaminates 4-OH-L-glutamate to 4-hydroxy-2-oxoglutarate (HOG)
4OH-L-Glu + 2OG => HOG + L-Glu
Compartment: mitochondrial matrix
Catalyst: GOT2 dimer, (4S)-4-hydroxy-L-glutamate:2-oxoglutarate transaminase activity (EC 2.6.1.23)
Where:
  4OH-L-Glu = erythro-4-hydroxy-L-glutamate(1-)
  2OG = 2-oxoglutarate(2-)
  HOG = D-4-hydroxy-2-oxoglutarate(2-)
  L-Glu = L-glutamate(1-)
  GOT2 dimer = complex of 2 got-2.2 {N6-pyridoxal phosphate-L-lysine at 279}
PMID: 13948827, 14170323

(6) DDO oxidizes D-Asp to OA
D-Aspartate(-1) + H2O + O2 => NH4+ + H2O2 + OA
Compartment: peroxisomal matrix
Catalyst: DDO:FAD, D-aspartate oxidase activity (EC 1.4.3.1)
Where:
  D-Aspartate(-1) = D-aspartate(1-)
  OA = oxaloacetate(2-)
  DDO:FAD = complex of FAD(3-), DDO (daao-1)
PMID: 9163533, 25747990, 20603179, 1601857, 9820813

Participating genes (sub-pathways included) (15): T09B4.8, agxt-1, daao-1, ddo-1, ddo-2, ddo-3, dld-1, dlst-1, gcsh-2, gcst-1, gldc-1, got-2.2, ogdh-1, oxy-5, prdh-1

Name of the pathway: Glyoxylate metabolism and glycine degradation
Reactome R-CEL-389661; GO: carboxylic acid metabolic process (GO:0019752)

Part of: Amino acid and derivative metabolism
Child pathways:
- Glycine degradation

PMID: 15956068